# Phenazine biosynthesis - Streptomyces spinosirectus
KEGG pathway sspn00405
Organism: Streptomyces spinosirectus (Prokaryotes > Bacteria > Actinomycetota > Streptomyces)
The steps and any description are KEGG's general ones. This genome's genes are matched to them by orthology.
Class: Metabolism > Biosynthesis of other secondary metabolites

[Reactions]
* Chorismate => 2-Amino-2-deoxyisochorismate. 2-Amino-2-deoxyisochorismate + L-Glutamate <=> Chorismate + L-Glutamine (R08956, EC 2.6.1.86). Catalysed by 2-amino-4-deoxychorismate synthase: LXH13_11150.
* Chorismate => Anthranilate. Chorismate + L-Glutamine <=> Anthranilate + Pyruvate + L-Glutamate (R00986, EC 4.1.3.27). Catalysed by anthranilate synthase component I: LXH13_10760.
